Organism: Pannonibacter phragmitetus. Proteins placed by automatic annotation (unreviewed entries).

Sub-pathway: menaquinol from 1,4-dihydroxy-2-naphthoate
Step 2 of 2: demethylmenaquinone methyltransferase (EC 2.1.1.163); 2-methoxy-6-polyprenyl-1,4-benzoquinol methylase (EC 2.1.1.201). Genes: ubiE (APZ00_06250, A0A0U2WBS6)
  a 2-demethylmenaquinol + S-adenosyl-L-methionine = a menaquinol + S-adenosyl-L-homocysteine + H(+) [RHEA:42640]
  a 2-methoxy-6-(all-trans-polyprenyl)benzene-1,4-diol + S-adenosyl-L-methionine = a 5-methoxy-2-methyl-3-(all-trans-polyprenyl)benzene-1,4-diol + S-adenosyl-L-homocysteine + H(+) [RHEA:28286]

Pathway: menaquinone biosynthesis (quinol/quinone metabolism) in Pannonibacter phragmitetus.
